Organism: Rattus norvegicus (translated from human by orthology)
Evidence: text mining, prediction, high-throughput screens or automatic expansion of pathway diagrams; not curated as such by hand

Text-mined or predicted regulation:
- Transcription factors without a cited paper, each regulates transcription of [this gene product]: A6JCE7 [ReMap, DoRothEA confidence D]; Mitf [PAZAR, DoRothEA confidence D]; Tp63 [JASPAR, ReMap, DoRothEA confidence C]

Target: Sec16b
Identifier: Q75N33
Protein name: Protein transport protein Sec16B